Pathway: Cobalamin transport and metabolism - Marinobacterium sp. LSUCC0821
KEGG pathway marl04980
Organism: Marinobacterium sp. LSUCC0821 (Prokaryotes > Bacteria > other Gammaproteobacteria > Marinobacterium)
The steps and any description are KEGG's general ones. This genome's genes are matched to them by orthology.
Only part of this genome's gene assignments is listed here.
Class: Organismal Systems > Digestive system

## Interactions and regulation (reference wiring, genes placed by orthology)
- Key: -> activation, -| inhibition, => induced expression, =| repressed expression, --- binding, -+- dissociation, ..> indirect effect, -/- lost interaction, ... state change.
- HH196_01250 [MMAB] -> Cob(II)alamin (binding/association)

## Genes
- metH (HH196_05115): methionine synthase [K00548; EC 2.1.1.13]
- HH196_01250: cob(I)yrinic acid a,c-diamide adenosyltransferase [K00798; EC 2.5.1.17]
